Organism: Candidatus Nanohalobium constans, genome GCF_009617975.1 (Other_Archaea); 1 of 24 orthologous groups of one pathway present.

- PduO, Cob(II)alamin adenosyltransferase (COG2096; EC 2.5.1.17): LC1Nh_RS05230 (WP_153550649.1, 172 aa)
  (1) 2 cob(II)alamin + reduced [electron-transfer flavoprotein] + 2 ATP = 2 adenosylcob(III)alamin + 2 triphosphate + oxidized [electron-transfer flavoprotein] + 3 H(+). (2) 2 cob(II)yrinate a,c diamide + reduced [electron-transfer flavoprotein] + 2 ATP = 2 adenosylcob(III)yrinate a,c-diamide + 2 triphosphate + oxidized [electron-transfer flavoprotein] + 3 H(+)
Not found in this genome: CysG (COG0007), CobF (COG2243), CobJ (COG1010), CobM (COG2875), CobK (COG2099), CobL (COG2241), CobL (COG2242), CobH (COG2082), CobB (COG1797), CobN (COG1429), CobT2 (COG4547), BtuR (COG2109), CobQ (COG1492), CbiB (COG1270), CobY (COG2266), CobU (COG2087), CobS (COG0368), CbiK (COG4822), SirB (COG2138), CbiG (COG2073), CbiD (COG1903), CobT (COG2038), CbiZ (COG1865)

Pathway or system: Cobalamine/B12 biosynthesis.
